MapMan bin: Protein homeostasis > proteolysis > cysteine-type peptidase activities > C2-class calcium-activated protease (Phytocalpain)
Species: Beta vulgaris
Database: MapMan bin assignment (PLAZA 5.0)
Identifier: 19.4.1.2
Parent bin: Protein homeostasis > proteolysis > cysteine-type peptidase activities

Genes assigned to this bin (1):
- EL10Ac4g10386
